Organism: Sphingorhabdus SMR4y, genome GCF_002218195.1 (Alphaproteobacteria); 8 of 12 orthologous groups of one pathway present.

- MoaA, GTP 3',8-cyclase MoaA (COG2896; EC 4.1.99.22): SPHFLASMR4Y_RS05200 (WP_089132606.1, 332 aa)
  GTP + AH2 + S-adenosyl-L-methionine = (8S)-3',8-cyclo-7,8-dihydroguanosine 5'-triphosphate + 5'-deoxyadenosine + L-methionine + A + H(+)
- MoaC, Molybdenum cofactor biosynthesis enzyme MoaC (COG0315; EC 4.6.1.17): SPHFLASMR4Y_RS05395 (WP_089132643.1, 156 aa)
  (8S)-3',8-cyclo-7,8-dihydroguanosine 5'-triphosphate = cyclic pyranopterin phosphate + diphosphate
- MoaE, Molybdopterin synthase catalytic subunit MoaE (COG0314; EC 2.8.1.12): SPHFLASMR4Y_RS03480 (WP_089132320.1, 150 aa)
  2 [molybdopterin-synthase sulfur-carrier protein]-C-terminal-Gly-aminoethanethioate + cyclic pyranopterin phosphate + H2O = molybdopterin + 2 [molybdopterin-synthase sulfur-carrier protein]-C-terminal Gly-Gly + 2 H(+)
- MoaD, Molybdopterin synthase sulfur carrier subunit MoaD (COG1977; EC 2.8.1.12): SPHFLASMR4Y_RS03475 (WP_089132319.1, 87 aa)
  2 [molybdopterin-synthase sulfur-carrier protein]-C-terminal-Gly-aminoethanethioate + cyclic pyranopterin phosphate + H2O = molybdopterin + 2 [molybdopterin-synthase sulfur-carrier protein]-C-terminal Gly-Gly + 2 H(+)
- MobA, Molybdopterin-guanine dinucleotide biosynthesis protein A (COG0746; EC 2.7.7.77): SPHFLASMR4Y_RS07205 (WP_089132941.1, 196 aa)
  Mo-molybdopterin + GTP + H(+) = Mo-molybdopterin guanine dinucleotide + diphosphate
- ThiF, Molybdopterin biosynthesis adenylyltransferase (COG0476; EC 2.7.7.80): SPHFLASMR4Y_RS01840 (WP_089132045.1, 559 aa), SPHFLASMR4Y_RS13530 (WP_089134012.1, 259 aa), SPHFLASMR4Y_RS14310 (WP_089134150.1, 465 aa)
  [molybdopterin-synthase sulfur-carrier protein]-C-terminal Gly-Gly + ATP + H(+) = [molybdopterin-synthase sulfur-carrier protein]-C-terminal Gly-Gly-AMP + diphosphate
- MoeA, Molybdopterin Mo-transferase (COG0303; EC 2.10.1.1): SPHFLASMR4Y_RS05400 (WP_089132644.1, 394 aa)
  adenylyl-molybdopterin + molybdate = Mo-molybdopterin + AMP + H(+)
- MoaB, Molybdopterin adenylyltransferase MoaB/MogA (COG0521; EC 2.7.7.75): SPHFLASMR4Y_RS05285 (WP_089132621.1, 175 aa)
  molybdopterin + ATP + H(+) = adenylyl-molybdopterin + diphosphate
Not found in this genome: ModA (COG0725), ModB (COG4149), ModC (COG4148), MobB (COG1763)

Pathway or system: Molybdopterin biosynthesis.
